(R)-pantothenate biosynthesis in Ureibacillus manganicus DSM 26584

Class: Cofactor biosynthesis. Proteins placed by automatic annotation (unreviewed entries).

Sub-pathway: (R)-pantoate from 3-methyl-2-oxobutanoate
Step 1 of 2: 3-methyl-2-oxobutanoate hydroxymethyltransferase (EC 2.1.2.11). Genes: panB (CD29_05365, A0A0A3IXH5)
  (6R)-5,10-methylene-5,6,7,8-tetrahydrofolate + 3-methyl-2-oxobutanoate + H2O = 2-dehydropantoate + (6S)-5,6,7,8-tetrahydrofolate [RHEA:11824]
Step 2 of 2: 2-dehydropantoate 2-reductase (EC 1.1.1.169). Genes: CD29_07835 (A0A0A3I8Z8), CD29_00740 (A0A0A3J066)
  (R)-pantoate + NADP(+) = 2-dehydropantoate + NADPH + H(+) [RHEA:16233]

Sub-pathway: beta-alanine from L-aspartate
Step 1 of 1: aspartate 1-decarboxylase (EC 4.1.1.11). Genes: panD (CD29_05355, A0A0A3I7N0)
  L-aspartate + H(+) = beta-alanine + CO2 [RHEA:19497]

Sub-pathway: (R)-pantothenate from (R)-pantoate and beta-alanine
Step 1 of 1: pantoate--beta-alanine ligase (AMP-forming) (EC 6.3.2.1). Genes: panC (CD29_05360, A0A0A3I3Z8)
  (R)-pantoate + beta-alanine + ATP = (R)-pantothenate + AMP + diphosphate + H(+) [RHEA:10912]
